Peptidoglycan biosynthesis in Leyella stercorea

Class: Cell wall biogenesis. Proteins placed by automatic annotation (unreviewed entries).

Member: D-alanine--D-alanine ligase (EC 6.3.2.4). Genes: ddl (DW060_04685, A0A3C0CCK9)
  2 D-alanine + ATP = D-alanyl-D-alanine + ADP + phosphate + H(+) [RHEA:11224]
Member: UDP-N-acetylmuramate dehydrogenase (EC 1.3.1.98). Genes: murB (DW060_03125, A0A415GPX0)
  UDP-N-acetyl-alpha-D-muramate + NADP(+) = UDP-N-acetyl-3-O-(1-carboxyvinyl)-alpha-D-glucosamine + NADPH + H(+) [RHEA:12248]
Member: glutamate racemase (EC 5.1.1.3). Genes: murI (DW060_08590, A0A415GK46)
  L-glutamate = D-glutamate [RHEA:12813]
Member: UDP-N-acetylmuramoyl-L-alanine--D-glutamate ligase (EC 6.3.2.9). Genes: murD (DW060_11805, A0A415GF73)
  UDP-N-acetyl-alpha-D-muramoyl-L-alanine + D-glutamate + ATP = UDP-N-acetyl-alpha-D-muramoyl-L-alanyl-D-glutamate + ADP + phosphate + H(+) [RHEA:16429]
Member: UDP-N-acetylglucosamine 1-carboxyvinyltransferase (EC 2.5.1.7). Genes: murA (DW060_08335, A0A415GKF1)
  phosphoenolpyruvate + UDP-N-acetyl-alpha-D-glucosamine = UDP-N-acetyl-3-O-(1-carboxyvinyl)-alpha-D-glucosamine + phosphate [RHEA:18681]
Member: UDP-N-acetylmuramate--L-alanine ligase (EC 6.3.2.8). Genes: DW060_08070 (A0A3R6FJB1)
  UDP-N-acetyl-alpha-D-muramate + L-alanine + ATP = UDP-N-acetyl-alpha-D-muramoyl-L-alanine + ADP + phosphate + H(+) [RHEA:23372]
Member: UDP-N-acetylmuramoyl-L-alanyl-D-glutamate--2,6-diaminopimelate ligase (EC 6.3.2.13). Genes: murE (DW060_11795, A0A3R6FGE5)
  UDP-N-acetyl-alpha-D-muramoyl-L-alanyl-D-glutamate + meso-2,6-diaminopimelate + ATP = UDP-N-acetyl-alpha-D-muramoyl-L-alanyl-gamma-D-glutamyl-meso-2,6-diaminopimelate + ADP + phosphate + H(+) [RHEA:23676]
Member: peptidoglycan glycosyltransferase (EC 2.4.99.28). Genes: mtgA (DW060_06630, A0A3R6G4G1)
  [GlcNAc-(1->4)-Mur2Ac(oyl-L-Ala-gamma-D-Glu-L-Lys-D-Ala-D-Ala)](n)-di-trans,octa-cis-undecaprenyl diphosphate + beta-D-GlcNAc-(1->4)-Mur2Ac(oyl-L-Ala-gamma-D-Glu-L-Lys-D-Ala-D-Ala)-di-trans,octa-cis-undecaprenyl diphosphate = [GlcNAc-(1->4)-Mur2Ac(oyl-L-Ala-gamma-D-Glu-L-Lys-D-Ala-D-Ala)](n+1)-di-trans,octa-cis-undecaprenyl diphosphate + di-trans,octa-cis-undecaprenyl diphosphate + H(+) [RHEA:23708]
Member: UDP-N-acetylmuramoyl-tripeptide--D-alanyl-D-alanine ligase (EC 6.3.2.10). Genes: murF (DW060_12725, A0A3R6K338)
  D-alanyl-D-alanine + UDP-N-acetyl-alpha-D-muramoyl-L-alanyl-gamma-D-glutamyl-meso-2,6-diaminopimelate + ATP = UDP-N-acetyl-alpha-D-muramoyl-L-alanyl-gamma-D-glutamyl-meso-2,6-diaminopimeloyl-D-alanyl-D-alanine + ADP + phosphate + H(+) [RHEA:28374]
Member: phospho-N-acetylmuramoyl-pentapeptide-transferase (EC 2.7.8.13). Genes: mraY (DW060_11800, A0A3R6IQ81)
  UDP-N-acetyl-alpha-D-muramoyl-L-alanyl-gamma-D-glutamyl-meso-2,6-diaminopimeloyl-D-alanyl-D-alanine + di-trans,octa-cis-undecaprenyl phosphate = di-trans,octa-cis-undecaprenyl diphospho-N-acetyl-alpha-D-muramoyl-L-alanyl-D-glutamyl-meso-2,6-diaminopimeloyl-D-alanyl-D-alanine + UMP [RHEA:28386]
Member: undecaprenyldiphospho-muramoylpentapeptide beta-N-acetylglucosaminyltransferase (EC 2.4.1.227). Genes: murG (DW060_08065, A0A3C0CFA1)
  di-trans,octa-cis-undecaprenyl diphospho-N-acetyl-alpha-D-muramoyl-L-alanyl-D-glutamyl-meso-2,6-diaminopimeloyl-D-alanyl-D-alanine + UDP-N-acetyl-alpha-D-glucosamine = di-trans,octa-cis-undecaprenyl diphospho-[N-acetyl-alpha-D-glucosaminyl-(1->4)]-N-acetyl-alpha-D-muramoyl-L-alanyl-D-glutamyl-meso-2,6-diaminopimeloyl-D-alanyl-D-alanine + UDP + H(+) [RHEA:31227]
Other members. Genes: DW060_00220 (A0A3R6IX10)
